Organism: Mycoplasmopsis gallinarum. Proteins placed by automatic annotation (unreviewed entries).

Sub-pathway: protein N(6)-(lipoyl)lysine from lipoate
Step 1 of 2: lipoate--protein ligase (EC 6.3.1.20). Genes: lplA (MGALLINA_04940, A0A168RAD1)
  L-lysyl-[lipoyl-carrier protein] + (R)-lipoate + ATP = N(6)-[(R)-lipoyl]-L-lysyl-[lipoyl-carrier protein] + AMP + diphosphate + H(+) [RHEA:49288]

Pathway: protein lipoylation via exogenous pathway (protein modification) in Mycoplasmopsis gallinarum.
